# Protein homeostasis > protein quality control > smallHsp holdase chaperone activities > class-P protein

Organism: Pisum sativum
Source: MapMan bin assignment (PLAZA 5.0)

Genes assigned to this bin (2):
- Psat5g073120
- Psat5g073280

Identifier: 19.1.8.11
Parent bin: Protein homeostasis > protein quality control > smallHsp holdase chaperone activities
